Organism: Capsicum annuum
Source: MapMan bin assignment (PLAZA 5.0)

Genes assigned to this bin (9):
CAN.G1157.2, CAN.G1172.6, CAN.G134.234, CAN.G1344.23, CAN.G1682.7, CAN.G238.4, CAN.G256.3, CAN.G525.19, CAN.G584.27

MapMan bin: Multi-process regulation > Rop-GTPase regulatory system > GTPase interactive protein kinase (RBK/RRK)
Identifier: 27.4.7
Parent bin: Multi-process regulation > Rop-GTPase regulatory system
